Alcoholism - Globicephala melas (long-finned pilot whale)
KEGG pathway gmf05034
Organism: Globicephala melas (long-finned pilot whale) (Eukaryotes > Animals > Mammals > Artiodactyla)
Derived from the reference map by orthology, which does not show that the pathway is active here.
Class: Human Diseases > Substance dependence

Alcoholism, also called dependence on alcohol (ethanol), is a chronic relapsing disorder that is progressive and has serious detrimental health outcomes. As one of the primary mediators of the rewarding effects of alcohol, dopaminergic ventral tegmental area (VTA) projections to the nucleus accumbens (NAc) have been identified. Acute exposure to alcohol stimulates dopamine release into the NAc, which activates D1 receptors, stimulating PKA signaling and subsequent CREB-mediated gene expression, whereas chronic alcohol exposure leads to an adaptive downregulation of this pathway, in particular of CREB function. The decreased CREB function in the NAc may promote the intake of drugs of abuse to achieve an increase in reward and thus may be involved in the regulation of positive affective states of addiction. PKA signaling also affects NMDA receptor activity and may play an important role in neuroadaptation in response to chronic alcohol exposure.

## Interactions and regulation (reference wiring, genes placed by orthology)
* Key: -> activation, -| inhibition, => induced expression, =| repressed expression, --- binding, -+- dissociation, ..> indirect effect, -/- lost interaction, ... state change.
* Ethanol -| GRIN1 group (GRIN1, GRIN2A, GRIN2B, GRIN2C, GRIN2D, GRIN3A, GRIN3B)
* HDAC1 group (HDAC1, HDAC2, HDAC3, HDAC5, HDAC4, HDAC6, HDAC7, HDAC8, HDAC9, HDAC10, HDAC11) --- the complex of MACROH2A1/115847038 [H2A]/115866051 [H2A] + 115848795 [H2B]
* Dopamine -> DRD2; DRD1
* DRD2 -> GNAI1 group (GNAI1, GNAI2, GNAI3, GNAO1, GNB1, GNB2, GNB4, GNB5, GNG3, GNG4, GNG5, GNG7, GNG8, GNG10, GNG12, GNG14, GNG13, GNGT2, 115853693 [GNG11], 115853512 [GNGT1])
* GNAI1 group -> ADCY5
* ADCY5 -> 3',5'-Cyclic AMP
* 3',5'-Cyclic AMP -> PRKACB/PRKACA
* PRKACB/PRKACA -> CREB1 group (CREB1, ATF2, ATF4, CREB3L4, CREB3L2, CREB3L1, CREB3L3, CREB3, CREB5, ATF6B) (phosphorylation)
* CREB1 group => CRH; NPY; BDNF
* DRD1 -> GNAS/138842343 [GNAS]
* GNAS/138842343 [GNAS] -> ADCY5
* Ethanol -| SLC29A2/SLC29A3/SLC29A1
* Adenosine -> ADORA2A/ADORA2B
* ADORA2A/ADORA2B -> GNAS/138842343 [GNAS]
* SOS2/SOS1/115853210 [SOS] -> HRAS/KRAS/NRAS
* HRAS/KRAS/NRAS -> ARAF/BRAF/RAF1
* ARAF/BRAF/RAF1 -> MAP2K1 (phosphorylation)
* MAP2K1 -> MAPK1/MAPK3 (phosphorylation)
* MAPK1/MAPK3 => PDYN (indirect effect)
* CALM2 group (CALM2, CALM3, CALM1, CALML4, 115842197 [CALM], 115849936 [CALM], 115850276 [CALM]) -> CAMKK1/CAMKK2; HRAS/KRAS/NRAS
* MAPK1/MAPK3 -> CREB1 group (indirect effect)
* CREB1 group => FOSB
* CAMKK1/CAMKK2 -> CAMK4
* CAMK4 -> CREB1 group (phosphorylation)
* PKIA -| PRKACB/PRKACA
* PRKACB/PRKACA -> PPP1R1B; GRIN1 group (phosphorylation)
* PPP1R1B -| PPP1CA/PPP1CB/PPP1CC
* PPP1CA/PPP1CB/PPP1CC -| GRIN1 group (dephosphorylation)

## Genes
* MAOA (115841198): monoamine oxidase [K00274; EC 1.4.3.4]
* MAOB (115841199): monoamine oxidase [K00274; EC 1.4.3.4]
* TH (115840341): tyrosine 3-monooxygenase [K00501; EC 1.14.16.2]
* CAMKK1 (115855949): calcium/calmodulin-dependent protein kinase kinase 1 [K00908; EC 2.7.11.17]
* DDC (115860986): aromatic-L-amino-acid/L-tryptophan decarboxylase [K01593; EC 4.1.1.28, 4.1.1.105]
* 115842197: calmodulin-like [K02183]
* 115849936: calmodulin-1-like [K02183]
* 115850276: calmodulin-1-like [K02183]
* CALM2 (115854042): (RefSeq) calmodulin-2 isoform X2 [K02183]
* CALM3 (115862264): (RefSeq) calmodulin-3 [K02183]
* CALM1 (115867335): (RefSeq) calmodulin-1 [K02183]
* CALML4 (138842553): (RefSeq) LOW QUALITY PROTEIN: calmodulin-like protein 4 [K02183]
* HRAS (115849552): (RefSeq) GTPase HRas isoform X1 [K02833]
* SOS2 (115852266): son of sevenless [K03099]
* 115853210: son of sevenless [K03099]
* SOS1 (115854101): son of sevenless [K03099]
* DRD1 (115838724): dopamine receptor D1 [K04144]
* DRD2 (115842383): dopamine receptor D2 [K04145]
* ADORA2A (115841878): adenosine receptor A2a [K04266]
* ADORA2B (115855787): adenosine receptor A2b [K04267]
* PRKACB (115858306): protein kinase A [K04345; EC 2.7.11.11]
* PRKACA (115865255): protein kinase A [K04345; EC 2.7.11.11]
* GNG12 (115858246): guanine nucleotide-binding protein G(I)/G(S)/G(O) subunit gamma-12 [K04347]
* GNG14 (115865304): guanine nucleotide-binding protein G(I)/G(S)/G(O) subunit gamma-12 [K04347]
* BDNF (115857612): brain-derived neurotrophic factor [K04355]
* GRB2 (115842619): (RefSeq) growth factor receptor-bound protein 2 isoform X1 [K04364]
* BRAF (115851757): B-Raf proto-oncogene serine/threonine-protein kinase [K04365; EC 2.7.11.1]
* RAF1 (115844121): RAF proto-oncogene serine/threonine-protein kinase [K04366; EC 2.7.11.1]
* MAP2K1 (115862891): mitogen-activated protein kinase kinase 1 [K04368; EC 2.7.12.2]
* MAPK1 (115841907): mitogen-activated protein kinase 1/3 [K04371; EC 2.7.11.24]
* MAPK3 (115861165): mitogen-activated protein kinase 1/3 [K04371; EC 2.7.11.24]
* ATF4 (115852776): cyclic AMP-dependent transcription factor ATF-4 [K04374]
* ATF2 (115849812): cyclic AMP-dependent transcription factor ATF-2 [K04450]
* GNAO1 (115847844): guanine nucleotide-binding protein G(o) subunit alpha [K04534]
* GNB1 (115865985): guanine nucleotide-binding protein G(I)/G(S)/G(T) subunit beta-1 [K04536]
* GNB2 (115846800): guanine nucleotide-binding protein G(I)/G(S)/G(T) subunit beta-2 [K04537]
* GNB4 (115856659): guanine nucleotide-binding protein subunit beta-4 [K04538]
* GNB5 (115864751): guanine nucleotide-binding protein subunit beta-5 [K04539]
* GNG3 (115840632): guanine nucleotide-binding protein G(I)/G(S)/G(O) subunit gamma-3 [K04540]
* GNG4 (115843514): guanine nucleotide-binding protein G(I)/G(S)/G(O) subunit gamma-4 [K04541]
* GNG5 (115858310): guanine nucleotide-binding protein G(I)/G(S)/G(O) subunit gamma-5 [K04542]
* GNG7 (115846726): guanine nucleotide-binding protein G(I)/G(S)/G(O) subunit gamma-7 [K04543]
* GNG8 (115862262): guanine nucleotide-binding protein G(I)/G(S)/G(O) subunit gamma-8 [K04544]
* GNG10 (115854589): guanine nucleotide-binding protein G(I)/G(S)/G(O) subunit gamma-10 [K04545]
* 115853693: guanine nucleotide-binding protein G(I)/G(S)/G(O) subunit gamma-11 [K04546]
* GNG13 (115861461): guanine nucleotide-binding protein G(I)/G(S)/G(O) subunit gamma-13 [K04547]
* 115853512: guanine nucleotide-binding protein G(T) subunit gamma-T1 [K04548]
* GNGT2 (115843661): guanine nucleotide-binding protein G(I)/G(S)/G(O) subunit gamma-T2 [K04549]
* GNAI1 (115840856): guanine nucleotide-binding protein G(i) subunit alpha [K04630]
* GNAI2 (115858889): guanine nucleotide-binding protein G(i) subunit alpha [K04630]
* GNAI3 (115859697): guanine nucleotide-binding protein G(i) subunit alpha [K04630]
* GNAS (115844532): guanine nucleotide-binding protein G(s) subunit alpha [K04632]
* 138842343: guanine nucleotide-binding protein G(s) subunit alpha [K04632]
* SLC6A3 (115853178): solute carrier family 6 (neurotransmitter transporter, dopamine) member 3 [K05036]
* GRIN1 (115842868): glutamate receptor ionotropic, NMDA 1 [K05208]
* GRIN2A (115867575): glutamate receptor ionotropic, NMDA 2A [K05209]
* GRIN2B (115844340): glutamate receptor ionotropic, NMDA 2B [K05210]
* GRIN2C (115842594): glutamate receptor ionotropic, NMDA 2C [K05211]
* GRIN2D (115862224): glutamate receptor ionotropic, NMDA 2D [K05212]
* GRIN3A (115838710): glutamate receptor ionotropic, NMDA 3A [K05213]
* GRIN3B (115846637): glutamate receptor ionotropic, NMDA 3B [K05214]
* NPY (115853734): neuropeptide Y [K05232]
* CRH (115855061): corticotropin-releasing hormone [K05256]
* CAMK4 (115860252): calcium/calmodulin-dependent protein kinase IV [K05869; EC 2.7.11.17]
* CREB1 (115851483): cyclic AMP-responsive element-binding protein 1 [K05870]
* HDAC1 (115860788): histone deacetylase 1/2 [K06067; EC 3.5.1.98]
* HDAC2 (115866906): histone deacetylase 1/2 [K06067; EC 3.5.1.98]
* PPP1CA (115840460): serine/threonine-protein phosphatase PP1 catalytic subunit [K06269; EC 3.1.3.16]
* PPP1CB (115854172): serine/threonine-protein phosphatase PP1 catalytic subunit [K06269; EC 3.1.3.16]
* PPP1CC (115855278): serine/threonine-protein phosphatase PP1 catalytic subunit [K06269; EC 3.1.3.16]
* SHC1 (115844713): SHC-transforming protein 1 [K06279]
* CAMKK2 (115855259): calcium/calmodulin-dependent protein kinase kinase 2 [K07359; EC 2.7.11.17]
* KRAS (115839163): (RefSeq) GTPase KRas isoform X2 [K07827]
* NRAS (115859783): (RefSeq) GTPase NRas [K07828]
* ADCY5 (115854405): adenylate cyclase 5 [K08045; EC 4.6.1.1]
* SLC18A1 (115840090): MFS transporter, DHA1 family, solute carrier family 18 (vesicular amine transporter), member A1/2 [K08155]
* SLC18A2 (115843404): MFS transporter, DHA1 family, solute carrier family 18 (vesicular amine transporter), member A1/2 [K08155]
* ARAF (115848988): A-Raf proto-oncogene serine/threonine-protein kinase [K08845; EC 2.7.11.1]
* FOSB (115862296): protein FosB [K09029]
* CREB5 (115853780): cyclic AMP-responsive element-binding protein 5 [K09047]
* CREB3L4 (115844587): cyclic AMP-responsive element-binding protein 3 [K09048]
* CREB3L2 (115851727): cyclic AMP-responsive element-binding protein 3 [K09048]
* CREB3L1 (115857496): cyclic AMP-responsive element-binding protein 3 [K09048]
* CREB3L3 (115865034): cyclic AMP-responsive element-binding protein 3 [K09048]
* CREB3 (115867833): cyclic AMP-responsive element-binding protein 3 [K09048]
* ATF6B (115849419): cyclic AMP-dependent transcription factor ATF-6 beta [K09049]
* 115847038: histone H2A type 2-C [K11251]
* MACROH2A1 (115860106): core histone macro-H2A.1 isoform X1 [K11251]
* 115866051: histone H2A type 1-C [K11251]
* 115848795: histone H2B type 1-K-like [K11252]
* 115850024: histone H3.3A-like [K11253]
* H3C15 (115850830): histone H3.2 [K11253]
* 115865990: histone H3.1 [K11253]
* 138842879: histone H3.1-like [K11253]
* 138842301: histone H4 [K11254]
* HDAC3 (115844244): histone deacetylase 3 [K11404; EC 3.5.1.98]
* HDAC8 (115849586): histone deacetylase 8 [K11405; EC 3.5.1.98]
* HDAC5 (115848269): histone deacetylase 4/5 [K11406; EC 3.5.1.98]
* HDAC4 (115854086): histone deacetylase 4/5 [K11406; EC 3.5.1.98]
* HDAC6 (115847186): (RefSeq) histone deacetylase 6 isoform X1 [K11407; EC 3.5.1.98]
* HDAC7 (115841397): histone deacetylase 7 [K11408; EC 3.5.1.98]
* HDAC9 (115853618): histone deacetylase 9 [K11409; EC 3.5.1.98]
* HDAC11 (115848674): histone deacetylase 11 [K11418; EC 3.5.1.98]
* SLC29A2 (115840494): solute carrier family 29 (equilibrative nucleoside transporter), member 1/2/3 [K15014]
* SLC29A3 (115856344): solute carrier family 29 (equilibrative nucleoside transporter), member 1/2/3 [K15014]
* SLC29A1 (115860644): solute carrier family 29 (equilibrative nucleoside transporter), member 1/2/3 [K15014]
* PPP1R1B (115843731): protein phosphatase 1 regulatory subunit 1B [K15494]
* PDYN (115839397): proenkephalin B (prodynorphin) [K15840]
* PKIA (115843332): cAMP-dependent protein kinase inhibitor alpha [K15985]
* SHC2 (115846651): SHC-transforming protein 2 [K17447]
* SHC3 (115840072): SHC-transforming protein 3 [K17448]
* SHC4 (115845068): SHC-transforming protein 4 [K17449]
* HDAC10 (115852628): histone deacetylase 10 [K18671; EC 3.5.1.98]
